# Cell cycle organisation > mitosis and meiosis > sister chromatid separation > spindle assembly checkpoint machinery > mitotic checkpoint kinase (BUB1)

Organism: Anthoceros agrestis
Source: MapMan bin assignment (PLAZA 5.0)

Genes assigned to this bin (1):
- AagrBONN_evm.TU.Sc2ySwM_228.5266

Identifier: 13.3.4.5.1
Parent bin: Cell cycle organisation > mitosis and meiosis > sister chromatid separation > spindle assembly checkpoint machinery
